Organism: Setaria viridis
Source: MapMan bin assignment (PLAZA 5.0)

Genes assigned to this bin (2):
- LOC117841999 (pentatricopeptide repeat-containing protein At1g80270, mitochondrial)
- LOC117857252 (pentatricopeptide repeat-containing protein At1g80270, mitochondrial)

MapMan bin: RNA processing > organelle machinery > RNA modification > C-to-U RNA editing > PPR-type RNA editing factor activities > RNA editing factor (POCO)
Identifier: 16.11.3.3.4.20
Parent bin: RNA processing > organelle machinery > RNA modification > C-to-U RNA editing > PPR-type RNA editing factor activities
